MapMan bin: External stimuli response > temperature > heat response > organellar chaperone (Clp-p/Clp-m)
Species: Marchantia polymorpha
Database: MapMan bin assignment (MapMan store resource 538)
Identifier: 26.4.2.4
Parent bin: External stimuli response > temperature > heat response

Genes assigned to this bin (1):
- mapoly0105s0016
